# Lipid metabolism > sphingolipid metabolism > serine C-palmitoyltransferase complex > catalytic subunit 1

Organism: Ostreococcus lucimarinus
Source: MapMan bin assignment (Mercator4 X4, Ensembl Plants 39)

Genes assigned to this bin (1):
- OSTLU_40179 (predicted protein)

Identifier: 5.4.1.1
Parent bin: Lipid metabolism > sphingolipid metabolism > serine C-palmitoyltransferase complex
